Metabolic network rhea_SHEON of Shewanella oneidensis (strain ATCC 700550 / JCM 31522 / CIP 106686 / LMG 19005 / NCIMB 14063 / MR-1): one group of reactions.

- succinylglutamate-semialdehyde dehydrogenase: NADH + N-succinyl-L-glutamate + 2 H(+) <=> NAD(+) + N-succinyl-L-glutamate 5-semialdehyde + H2O [generic compartment 1]. Genes: SO_0619
- glutamyl-tRNA reductase: tRNA(Glu) + NADP(+) + (S)-4-amino-5-oxopentanoate <=> NADPH + L-Glutamyl-tRNA(Glu) [generic compartment 1]. Genes: SO_3834
- N-acetyl-gamma-glutamyl-phosphate reductase: N-acetyl-L-glutamate 5-semialdehyde + NADP(+) + phosphate <=> NADPH + N-acetyl-L-glutamyl 5-phosphate + H(+) [generic compartment 1]. Genes: SO_0275
- erythrose-4-phosphate dehydrogenase: NADH + 4-phospho-D-erythronate + 2 H(+) <=> NAD(+) + D-erythrose 4-phosphate + H2O [generic compartment 1]. Genes: SO_0931
- glutamate-5-semialdehyde dehydrogenase: L-glutamate 5-semialdehyde + NADP(+) + phosphate <=> L-glutamyl 5-phosphate + NADPH + H(+) [generic compartment 1]. Genes: SO_1122

Group: Oxidoreductases: acting on the aldehyde or oxo group of donors (EC 1.2)
